Pyridoxine 5'-phosphate biosynthesis in Thalassospira profundimaris

Class: Cofactor biosynthesis. Proteins placed by automatic annotation (unreviewed entries).

Sub-pathway: pyridoxine 5'-phosphate from D-erythrose 4-phosphate
Step 4 of 5: 4-hydroxythreonine-4-phosphate dehydrogenase (EC 1.1.1.262). Genes: pdxA (TH30_12505, A0A367WVI2), pdxA (TH25_04110, A0A367XLN2)
  4-(phosphooxy)-L-threonine + NAD(+) = 3-amino-2-oxopropyl phosphate + CO2 + NADH [RHEA:32275]
Step 5 of 5: pyridoxine 5'-phosphate synthase (EC 2.6.99.2). Genes: pdxJ (TH30_07530, A0A367X0Z4), pdxJ (TH25_05980, A0A367XIN9)
  3-amino-2-oxopropyl phosphate + 1-deoxy-D-xylulose 5-phosphate = pyridoxine 5'-phosphate + phosphate + 2 H2O + H(+) [RHEA:15265]
